D-glucarate degradation in Achromobacter agilis

Class: Carbohydrate acid metabolism. Proteins placed by automatic annotation (unreviewed entries).

Sub-pathway: 2,5-dioxopentanoate from D-glucarate
Step 2 of 2: 5-dehydro-4-deoxyglucarate dehydratase (EC 4.2.1.41). Genes: AGI3411_03316 (A0A446CJ81)
  5-dehydro-4-deoxy-D-glucarate + H(+) = 2,5-dioxopentanoate + CO2 + H2O [RHEA:24608]
